# Propanoate metabolism - Paremcibacter congregatus
KEGG pathway ecog00640
Organism: Paremcibacter congregatus (Prokaryotes > Bacteria > Alphaproteobacteria > Paremcibacter)
Genes are placed on KEGG's reference pathway by orthology. The organism may not use every step.
Class: Metabolism > Carbohydrate metabolism

Propanoyl-CoA metabolism, propanoyl-CoA => succinyl-CoA (module M00741, complete in this genome):
1) Propanoyl-CoA => (S)-Methylmalonyl-CoA. ATP + Propanoyl-CoA + HCO3- <=> ADP + Orthophosphate + (S)-Methylmalonyl-CoA (R01859, EC 6.4.1.3). Catalysed by propionyl-CoA carboxylase alpha subunit: FIV45_07860; propionyl-CoA carboxylase beta subunit: FIV45_07855.
2) (S)-Methylmalonyl-CoA <=> (R)-Methylmalonyl-CoA. (R)-Methylmalonyl-CoA <=> (S)-Methylmalonyl-CoA (R02765, EC 5.1.99.1). Catalysed by methylmalonyl-CoA/ethylmalonyl-CoA epimerase: mce (FIV45_10860).
3) (R)-Methylmalonyl-CoA <=> Succinyl-CoA (R00833, EC 5.4.99.2). Catalysed by methylmalonyl-CoA mutase: scpA (FIV45_14920).

Further reactions:
- Propenoyl-CoA <=> 3-Hydroxypropionyl-CoA. 3-Hydroxypropionyl-CoA <=> Propenoyl-CoA + H2O (R03045, EC 4.2.1.17). Catalysed by enoyl-CoA hydratase: FIV45_18350; 3-hydroxyacyl-CoA dehydrogenase / enoyl-CoA hydratase / 3-hydroxybutyryl-CoA epimerase: FIV45_15515.
- 3-Oxopropanoate => Acetyl-CoA. 3-Oxopropanoate + CoA + NAD+ <=> Acetyl-CoA + CO2 + NADH + H+ (R00705, EC 1.2.1.18, 1.2.1.27). Catalysed by malonate-semialdehyde dehydrogenase (acetylating) / methylmalonate-semialdehyde dehydrogenase: FIV45_15440, FIV45_16555.
- 3-Oxopropanoate => Acetyl-CoA. 3-Oxopropanoate + CoA + NADP+ <=> Acetyl-CoA + CO2 + NADPH + H+ (R00706, EC 1.2.1.18). Catalysed by malonate-semialdehyde dehydrogenase (acetylating) / methylmalonate-semialdehyde dehydrogenase: FIV45_15440, FIV45_16555.
- (Z)-But-2-ene-1,2,3-tricarboxylate <=> (2S,3R)-3-Hydroxybutane-1,2,3-tricarboxylate. (2S,3R)-3-Hydroxybutane-1,2,3-tricarboxylate <=> (Z)-But-2-ene-1,2,3-tricarboxylate + H2O (R04425, EC 4.2.1.99). Catalysed by aconitate hydratase A / 2-methylisocitrate dehydratase: acnA (FIV45_16420).
- Propanoyl-CoA <=> Propionyladenylate. Propionyladenylate + CoA <=> AMP + Propanoyl-CoA (R00926, EC 6.2.1.1, 6.2.1.17). Catalysed by acetyl-CoA synthetase: acs (FIV45_11540); propionyl-CoA synthetase: FIV45_11570.
- Propionyladenylate <=> Propanoate. ATP + Propanoate <=> Diphosphate + Propionyladenylate (R01354, EC 6.2.1.1, 6.2.1.17). Catalysed by acetyl-CoA synthetase: acs; propionyl-CoA synthetase: FIV45_11570.
- Thiamin diphosphate + 2-Oxobutanoate => 2-(alpha-Hydroxypropyl)thiamine diphosphate. 2-Oxobutanoate + Thiamin diphosphate <=> 2-(alpha-Hydroxypropyl)thiamine diphosphate + CO2 (R10996, EC 1.2.4.4). Catalysed by 2-oxoisovalerate dehydrogenase E1 component subunit alpha: FIV45_08475; 2-oxoisovalerate dehydrogenase E1 component subunit beta: FIV45_08470.
- 2-(alpha-Hydroxypropyl)thiamine diphosphate + Enzyme N6-(lipoyl)lysine <=> Enzyme N6-(S-propyldihydrolipoyl)lysine + Thiamin diphosphate (R10997, EC 1.2.4.4). Catalysed by 2-oxoisovalerate dehydrogenase E1 component subunit alpha: FIV45_08475; 2-oxoisovalerate dehydrogenase E1 component subunit beta: FIV45_08470.
- Enzyme N6-(S-propyldihydrolipoyl)lysine => Enzyme N6-(dihydrolipoyl)lysine + Propanoyl-CoA. Propanoyl-CoA + Enzyme N6-(dihydrolipoyl)lysine <=> CoA + Enzyme N6-(S-propyldihydrolipoyl)lysine (R10998, EC 2.3.1.168). Catalysed by 2-oxoisovalerate dehydrogenase E2 component (dihydrolipoyl transacylase): FIV45_08465.
- Enzyme N6-(dihydrolipoyl)lysine => Enzyme N6-(lipoyl)lysine. Enzyme N6-(dihydrolipoyl)lysine + NAD+ <=> Enzyme N6-(lipoyl)lysine + NADH + H+ (R07618, EC 1.8.1.4). Catalysed by dihydrolipoyl dehydrogenase: FIV45_00865, lpdA (FIV45_07360), lpdA (FIV45_08460).
- 3-Oxopropanoate <=> beta-Alanine. L-Alanine + 3-Oxopropanoate <=> Pyruvate + beta-Alanine (R00907, EC 2.6.1.18). Catalysed by beta-alanine--pyruvate transaminase: FIV45_11485, FIV45_16550.
- beta-Alanine <=> 3-Oxopropanoate. beta-Alanine + 2-Oxoglutarate <=> 3-Oxopropanoate + L-Glutamate (R00908, EC 2.6.1.19). Catalysed by 4-aminobutyrate aminotransferase / (S)-3-amino-2-methylpropionate transaminase / 5-aminovalerate transaminase: gabT (FIV45_03535).
- Acetyl-CoA => Malonyl-CoA. ATP + Acetyl-CoA + HCO3- <=> ADP + Orthophosphate + Malonyl-CoA (R00742, EC 6.4.1.2). Catalysed by acetyl-CoA carboxylase, biotin carboxylase subunit: accC (FIV45_09405); acetyl-CoA carboxylase carboxyl transferase subunit alpha: FIV45_17860; acetyl-CoA carboxylase carboxyl transferase subunit beta: FIV45_01010; acetyl-CoA carboxylase biotin carboxyl carrier protein: accB (FIV45_09400).
- (S)-Methylmalonate semialdehyde => Propanoyl-CoA. (S)-Methylmalonate semialdehyde + CoA + NAD+ <=> Propanoyl-CoA + CO2 + NADH + H+ (R00935, EC 1.2.1.27). Catalysed by malonate-semialdehyde dehydrogenase (acetylating) / methylmalonate-semialdehyde dehydrogenase: FIV45_15440, FIV45_16555.
- Succinate <=> Succinyl-CoA. ATP + Succinate + CoA <=> ADP + Orthophosphate + Succinyl-CoA (R00405, EC 6.2.1.5). Catalysed by succinyl-CoA synthetase alpha subunit: sucD (FIV45_00850); succinyl-CoA synthetase beta subunit: sucC (FIV45_00845).
- Glycerone phosphate => Methylglyoxal. Glycerone phosphate <=> Methylglyoxal + Orthophosphate (R01016, EC 4.2.3.3). Catalysed by methylglyoxal synthase: FIV45_00035.

Modules complete in this genome:
- Propanoyl-CoA metabolism, propanoyl-CoA => succinyl-CoA (M00741)
